# RNA biosynthesis > transcriptional regulation > bZIP  transcription factor superfamily > TGA transcription factor activity > transcriptional co-activator (BOP)

Organism: Quercus lobata
Source: MapMan bin assignment (PLAZA 5.0)

Genes assigned to this bin (1):
- BOP2 (Ankyrin repeat family protein / BTB/POZ domain-containing protein)

Identifier: 15.5.4.4.2
Parent bin: RNA biosynthesis > transcriptional regulation > bZIP  transcription factor superfamily > TGA transcription factor activity
